DNA replication in Penicillium griseofulvum

Class: Genetic information processing. Proteins placed by automatic annotation (unreviewed entries).

Member: ribonucleoside-diphosphate reductase (EC 1.17.4.1). Genes: PGRI_087710 (A0A135LU34)
  a 2'-deoxyribonucleoside 5'-diphosphate + [thioredoxin]-disulfide + H2O = a ribonucleoside 5'-diphosphate + [thioredoxin]-dithiol [RHEA:23252]
